Organism: Actinidia chinensis
Source: MapMan bin assignment (PLAZA 5.0)

Genes assigned to this bin (2):
- Actinidia29693
- Actinidia33931

MapMan bin: Protein homeostasis > ubiquitin-proteasome system > N-degron pathways > Arg/N-degron pathway > N-terminal modification > arginyl-tRNA-protein transferase (ATE)
Identifier: 19.2.1.2.1.2
Parent bin: Protein homeostasis > ubiquitin-proteasome system > N-degron pathways > Arg/N-degron pathway > N-terminal modification
